Tetrahydrofolylpolyglutamate biosynthesis in Oceanodroma tethys

Class: Cofactor biosynthesis. Proteins placed by automatic annotation (unreviewed entries).

Other members. Genes: Fpgs (HYDTET_R04711, A0A7K9M8E8)
